Glutathione metabolism in Acidithiobacillus ferrooxidans

Class: Sulfur metabolism. Proteins placed by automatic annotation (unreviewed entries).

Member: glutathione gamma-glutamate hydrolase (EC 3.4.19.13); gamma-glutamyltransferase (EC 2.3.2.2). Genes: ggt (DN052_03740, A0A2W1KI86)
  an S-substituted glutathione + H2O = an S-substituted L-cysteinylglycine + L-glutamate [RHEA:59468]
  glutathione + H2O = L-cysteinylglycine + L-glutamate [RHEA:28807]
  an N-terminal (5-L-glutamyl)-[peptide] + an alpha-amino acid = 5-L-glutamyl amino acid + an N-terminal L-alpha-aminoacyl-[peptide] [RHEA:23904]
